L-threonine biosynthesis in Anaerotignum lactatifermentans DSM 14214

Class: Amino-acid biosynthesis. Proteins placed by automatic annotation (unreviewed entries).

Sub-pathway: L-threonine from L-aspartate
Step 1 of 5: aspartate kinase (EC 2.7.2.4). Genes: SAMN02745138_01093 (A0A1M6PGQ5)
  L-aspartate + ATP = 4-phospho-L-aspartate + ADP [RHEA:23776]
Step 2 of 5: aspartate-semialdehyde dehydrogenase (EC 1.2.1.11). Genes: asd (SAMN02745138_02140, A0A1M6UCU4)
  L-aspartate 4-semialdehyde + phosphate + NADP(+) = 4-phospho-L-aspartate + NADPH + H(+) [RHEA:24284]
Step 3 of 5: homoserine dehydrogenase (EC 1.1.1.3). Genes: SAMN02745138_02735 (A0A1M6X7D4)
  L-homoserine + NADP(+) = L-aspartate 4-semialdehyde + NADPH + H(+) [RHEA:15761]
Step 4 of 5: homoserine kinase (EC 2.7.1.39). Genes: thrB (SAMN02745138_01094, A0A1M6PGV3)
  L-homoserine + ATP = O-phospho-L-homoserine + ADP + H(+) [RHEA:13985]
